GDP-L-fucose biosynthesis via de novo pathway in Prevotella koreensis

Class: Nucleotide-sugar biosynthesis. Proteins placed by automatic annotation (unreviewed entries).

Sub-pathway: GDP-L-fucose from GDP-alpha-D-mannose
Step 2 of 2: GDP-L-fucose synthase (EC 1.1.1.271). Genes: fcl (EHV08_04130, A0A3S0RNJ1)
  GDP-beta-L-fucose + NADP(+) = GDP-4-dehydro-alpha-D-rhamnose + NADPH + H(+) [RHEA:18885]
